A KEGG organism pathway
Organism: Enterobacter kobei ENHKU01 (Prokaryotes > Bacteria > Enterobacteria > Enterobacter)
Genes are placed on KEGG's reference pathway by orthology. The organism may not use every step.
Only part of this genome's gene assignments is listed here.

## Reaction sequence 1
1. Acetyl-CoA <=> Acetyl phosphate. Acetyl-CoA + Orthophosphate <=> CoA + Acetyl phosphate (R00230, EC 2.3.1.8). Catalysed by phosphate acetyltransferase: ECENHK_15525.
2. Acetyl phosphate <=> Acetate. ATP + Acetate <=> ADP + Acetyl phosphate (R00315, EC 2.7.2.1). Catalysed by acetate kinase: ECENHK_15520.

## Reaction sequence 2 (genes listed for only part of it)
1. Acetyl-CoA => Pyruvate. 2 Reduced ferredoxin + Acetyl-CoA + CO2 + 2 H+ <=> 2 Oxidized ferredoxin + Pyruvate + CoA (R01196, EC 1.2.7.1). Catalysed by pyruvate-ferredoxin/flavodoxin oxidoreductase: ECENHK_11755. Alternatively: Pyruvate + CoA + Oxidized flavodoxin <=> Acetyl-CoA + CO2 + Reduced flavodoxin (R10866, EC 1.2.8.1). Catalysed by pyruvate-ferredoxin/flavodoxin oxidoreductase: ECENHK_11755.
2. Pyruvate => Phosphoenolpyruvate. ATP + Pyruvate + H2O <=> AMP + Phosphoenolpyruvate + Orthophosphate (R00199, EC 2.7.9.2). Catalysed by pyruvate, water dikinase: ECENHK_09285.
3. Phosphoenolpyruvate => Oxaloacetate. Orthophosphate + Oxaloacetate <=> H2O + Phosphoenolpyruvate + CO2 (R00345, EC 4.1.1.31). Catalysed by phosphoenolpyruvate carboxylase: ECENHK_21565.
4. Oxaloacetate => (S)-Malate. (S)-Malate + NAD+ <=> Oxaloacetate + NADH + H+ (R00342, EC 1.1.1.37). Catalysed by malate dehydrogenase: ECENHK_19890.
5. (S)-Malate <=> Fumarate. (S)-Malate <=> Fumarate + H2O (R01082, EC 4.2.1.2). Catalysed by fumarate hydratase D: ECENHK_09460; fumarate hydratase, class I: ECENHK_09730, ECENHK_14245; fumarate hydratase, class II: fumC (ECENHK_09735).
6. Fumarate <=> Succinate. Quinone + Succinate <=> Hydroquinone + Fumarate (R02164, EC 1.3.5.1). Catalysed by succinate dehydrogenase flavoprotein subunit: sdhA (ECENHK_06605); succinate dehydrogenase iron-sulfur subunit: sdhB (ECENHK_06610); succinate dehydrogenase cytochrome b subunit: sdhC (ECENHK_06595); succinate dehydrogenase membrane anchor subunit: sdhD (ECENHK_06600); succinate dehydrogenase flavoprotein subunit: ECENHK_02005; succinate dehydrogenase iron-sulfur subunit: ECENHK_02000; succinate dehydrogenase subunit C: ECENHK_01995; succinate dehydrogenase subunit D: ECENHK_01990. Alternatively: Succinate + NAD+ <=> Fumarate + NADH + H+ (R00402, EC 1.3.1.6). Catalysed by fumarate reductase (NADH): ECENHK_14230.
7. Succinate => Succinyl-CoA. ATP + Succinate + CoA <=> ADP + Orthophosphate + Succinyl-CoA (R00405, EC 6.2.1.5). Catalysed by succinyl-CoA synthetase alpha subunit: ECENHK_06630; succinyl-CoA synthetase beta subunit: sucC (ECENHK_06625).
8. Succinyl-CoA => 2-Oxoglutarate. Reaction R01197.
9. 2-Oxoglutarate => Isocitrate. Isocitrate + NADP+ <=> 2-Oxoglutarate + CO2 + NADPH + H+ (R00267, EC 1.1.1.42). Catalysed by isocitrate dehydrogenase: ECENHK_08795.
10. Isocitrate => cis-Aconitate. Isocitrate <=> cis-Aconitate + H2O (R01900, EC 4.2.1.3). Catalysed by aconitate hydratase 2 / 2-methylisocitrate dehydratase: ECENHK_04005; aconitate hydratase A / 2-methylisocitrate dehydratase: ECENHK_12365.
11. cis-Aconitate => Citrate. Citrate <=> cis-Aconitate + H2O (R01325, EC 4.2.1.3). Catalysed by aconitate hydratase 2 / 2-methylisocitrate dehydratase: ECENHK_04005; aconitate hydratase A / 2-methylisocitrate dehydratase: ECENHK_12365.
12. Citrate => (3S)-Citryl-CoA. Reaction R01322.
13. (3S)-Citryl-CoA => Oxaloacetate + Acetyl-CoA. Reaction R00354.

## Further reactions
Acetyl-CoA => Malonyl-CoA. ATP + Acetyl-CoA + HCO3- <=> ADP + Orthophosphate + Malonyl-CoA (R00742, EC 6.4.1.2). Catalysed by acetyl-CoA carboxylase, biotin carboxylase subunit: ECENHK_20005; acetyl-CoA carboxylase carboxyl transferase subunit alpha: ECENHK_04375; acetyl-CoA carboxylase carboxyl transferase subunit beta: ECENHK_15660; acetyl-CoA carboxylase biotin carboxyl carrier protein: ECENHK_20000.
Acetoacetyl-CoA => Acetyl-CoA. 2 Acetyl-CoA <=> CoA + Acetoacetyl-CoA (R00238, EC 2.3.1.9). Catalysed by acetyl-CoA C-acetyltransferase: ECENHK_09225, ECENHK_18080.
CO2 => Formate. CO2 + Hydrogen <=> Formate (R12754, EC 1.17.98.5). Catalysed by formate dehydrogenase (hydrogenase) / hydrogen-dependent carbon dioxide reductase: ECENHK_01730, ECENHK_01735, ECENHK_09360.
10-Formyltetrahydrofolate => 5,10-Methenyltetrahydrofolate. 5,10-Methenyltetrahydrofolate + H2O <=> 10-Formyltetrahydrofolate + H+ (R01655, EC 3.5.4.9). Catalysed by methylenetetrahydrofolate dehydrogenase (NADP+) / methenyltetrahydrofolate cyclohydrolase: ECENHK_05525.
5,10-Methenyltetrahydrofolate => 5,10-Methylenetetrahydrofolate. 5,10-Methylenetetrahydrofolate + NADP+ <=> 5,10-Methenyltetrahydrofolate + NADPH (R01220, EC 1.5.1.5). Catalysed by methylenetetrahydrofolate dehydrogenase (NADP+) / methenyltetrahydrofolate cyclohydrolase: ECENHK_05525.
5,10-Methylenetetrahydrofolate => 5-Methyltetrahydrofolate. 5-Methyltetrahydrofolate + NAD+ <=> 5,10-Methylenetetrahydrofolate + NADH + H+ (R07168, EC 1.5.1.54). Catalysed by methylenetetrahydrofolate reductase (NADH): metF (ECENHK_21590).
Acetate => Acetyl-CoA. ATP + Acetate + CoA <=> AMP + Diphosphate + Acetyl-CoA (R00235, EC 6.2.1.1). Catalysed by acetyl-CoA synthetase: ECENHK_01715.

Name of this pathway: Carbon fixation pathways in prokaryotes - Enterobacter kobei ENHKU01
KEGG pathway eno00720
Class: Metabolism > Energy metabolism

Carbon fixation is an important pathway for autotrophs living in various environments. Plants and cyanobacteria fix CO2 as organic compounds using solar energy mainly by the reductive pentose phosphate cycle (also called Calvin cycle, Calvin-Benson cycle, or Calvin-Benson-Bassham cycle). There are, at least, five additional carbon fixation pathways known to exist in autotrophic bacteria and archaea, which differ in reducing compounds, energy source, and oxygen sensitivity of enzymes. (i) The reductive citric acid cycle (Arnon-Buchanan cycle) is found in microaerophiles and anaerobes, such as green sulfur bacteria. In one complete turn of this cycle, four molecules of CO2 are fixed by the enzymes that are sensitive to oxygen, resulting in the production of one molecule of oxaloacetate, which is itself an intermediate of the cycle. (ii) The reductive acetyl-CoA pathway (Wood-Ljungdahl pathway) is found in strictly anaerobic bacteria and archaea (Proteobacteria, Planctomycetes, Spirochaetes, and Euryarchaeota), some of which are methane-forming. A bifunctional enzyme, carbon monoxide dehydrogenase/acetyl-CoA synthase, catalyzes the reactions from CO2 to CO and from CO2 to a methyl group, and then to generate acetyl-CoA. (iii) The 3-hydroxypropionate bicycle is found in some green non-sulphur bacteria of the family Chloroflexaceae. In one complete turn of this bicycle, three molecules of bicarbonate are converted into one molecule of pyruvate. In addition, this bicycle provides the secondary benefit of useful intermediates for biosynthesis: acetyl-CoA, glyoxylate, and succinyl-CoA. (iv) The hydroxypropionate-hydroxybutyrate cycle is found in aerobic Crenarchaeota, Acidianus, Metallosphaera, and Sulfolobales. Some of the intermediates and the carboxylation reactions are the same as in the 3-hydroxypropionate bicycle. One complete turn of this cycle generates two molecules of acetyl-CoA, one of which is reutilized in the the cycle and the other is removed for cell material biosynthesis. (v) The dicarboxylate-hydroxybutyrate cycle was named after its intermediates: succinate (a kind of dicarboxylate) and hydroxybutyrate. This cycle has been found only in Ignicoccus hospitals, a strictly anaerobic hyperthermophilic archaea. Recent genome study suggests that this cycle may exist in Desulfurococcales (to which Ignicoccus belongs) and Thermoproteales (a taxon close to the origin of archaea). The first half of the cycle, from acetyl-CoA to succinate-CoA, corresponds to the reductive citric acid cycle and the latter half of the cycle, from succinate-CoA to two molecules of acetyl-CoA, corresponds to the hydroxypropionate-hydroxybutyrate cycle.

## Modules complete in this genome
Phosphate acetyltransferase-acetate kinase pathway, acetyl-CoA => acetate (M00579)
